Pathway: One carbon pool by folate - Paenacidovorax monticola
KEGG pathway amon00670
Organism: Paenacidovorax monticola (Prokaryotes > Bacteria > Betaproteobacteria > Paenacidovorax)
Projected from a reference pathway through KEGG orthologs, so not all of it need apply to this organism.
Class: Metabolism > Metabolism of cofactors and vitamins

C1-unit interconversion, prokaryotes (module M00140, partly present):
1) Tetrahydrofolate <=> 5,10-Methylenetetrahydrofolate. 5,10-Methylenetetrahydrofolate + Glycine + H2O <=> Tetrahydrofolate + L-Serine (R00945, EC 2.1.2.1). Catalysed by glycine hydroxymethyltransferase: H9L24_07580.
2) 5,10-Methylenetetrahydrofolate <=> 5,10-Methenyltetrahydrofolate. 5,10-Methylenetetrahydrofolate + NADP+ <=> 5,10-Methenyltetrahydrofolate + NADPH (R01220, EC 1.5.1.5). Catalysed by methylenetetrahydrofolate dehydrogenase (NADP+) / methenyltetrahydrofolate cyclohydrolase: folD (H9L24_05165).
3) 5,10-Methenyltetrahydrofolate <=> 10-Formyltetrahydrofolate. 5,10-Methenyltetrahydrofolate + H2O <=> 10-Formyltetrahydrofolate + H+ (R01655, EC 3.5.4.9). Catalysed by methylenetetrahydrofolate dehydrogenase (NADP+) / methenyltetrahydrofolate cyclohydrolase: folD.
4) 10-Formyltetrahydrofolate <=> Tetrahydrofolate. Reaction R00943. No gene is listed for this step.

Methionine degradation (module M00035, partly present):
1) L-Methionine => S-Adenosyl-L-methionine. Orthophosphate + Diphosphate + S-Adenosyl-L-methionine <=> ATP + L-Methionine + H2O (R00177, EC 2.5.1.6). Catalysed by S-adenosylmethionine synthetase: H9L24_19410.
2) S-Adenosyl-L-methionine => S-Adenosyl-L-homocysteine. S-Adenosyl-L-methionine + DNA cytosine <=> S-Adenosyl-L-homocysteine + 5-Methylcytosine in DNA (R04858, EC 2.1.1.37). Catalysed by DNA (cytosine-5)-methyltransferase 1: H9L24_00035.
3) S-Adenosyl-L-homocysteine => L-Homocysteine. S-Adenosyl-L-homocysteine + H2O <=> Adenosine + L-Homocysteine (R00192, EC 3.13.2.1). Catalysed by adenosylhomocysteinase: H9L24_17600.
4) L-Serine + L-Homocysteine => L-Cystathionine. Reaction R01290. No gene is listed for this step.

Further reactions:
- 5-Methyltetrahydrofolate <=> Tetrahydrofolate. 5-Methyltetrahydrofolate + L-Homocysteine <=> Tetrahydrofolate + L-Methionine (R00946, EC 2.1.1.13). Catalysed by 5-methyltetrahydrofolate--homocysteine methyltransferase: metH (H9L24_14820), H9L24_14995.
- Tetrahydrofolate <=> 5,10-Methylenetetrahydrofolate. [Protein]-S8-aminomethyldihydrolipoyllysine + Tetrahydrofolate <=> Dihydrolipoylprotein + 5,10-Methylenetetrahydrofolate + Ammonia (R04125, EC 2.1.2.10). Catalysed by glycine cleavage system T protein (aminomethyltransferase): gcvT (H9L24_05925).
- 5,10-Methylenetetrahydrofolate <=> Dihydrofolate. dUMP + 5,10-Methylenetetrahydrofolate <=> Dihydrofolate + dTMP (R02101, EC 2.1.1.45). Catalysed by thymidylate synthase: H9L24_07660.
- Dihydrofolate <=> Tetrahydrofolate. Tetrahydrofolate + NAD+ <=> Dihydrofolate + NADH + H+ (R00936, EC 1.5.1.3). Catalysed by dihydrofolate reductase: H9L24_07670.
- Dihydrofolate <=> Tetrahydrofolate. Tetrahydrofolate + NADP+ <=> Dihydrofolate + NADPH + H+ (R00939, EC 1.5.1.3). Catalysed by dihydrofolate reductase: H9L24_07670.
- 5,10-Methylenetetrahydrofolate => 5-Methyltetrahydrofolate. 5-Methyltetrahydrofolate + NAD+ <=> 5,10-Methylenetetrahydrofolate + NADH + H+ (R07168, EC 1.5.1.54). Catalysed by methylenetetrahydrofolate reductase (NADH): metF (H9L24_17610).
- 5,10-Methenyltetrahydrofolate => Folinic acid. Folinic acid <=> 5,10-Methenyltetrahydrofolate + H2O (R02300, EC 2.1.2.10). Catalysed by glycine cleavage system T protein (aminomethyltransferase): gcvT.
- Folinic acid => 5,10-Methenyltetrahydrofolate. ATP + Folinic acid + H+ <=> ADP + Orthophosphate + 5,10-Methenyltetrahydrofolate (R02301, EC 6.3.3.2). Catalysed by 5-formyltetrahydrofolate cyclo-ligase: H9L24_18080.
- 5,10-Methenyltetrahydrofolate => Tetrahydrofolate. 5'-Phosphoribosylglycinamide + 5,10-Methenyltetrahydrofolate + H2O <=> 5'-Phosphoribosyl-N-formylglycinamide + Tetrahydrofolate (R04326, EC 2.1.2.2). Catalysed by phosphoribosylglycinamide formyltransferase 1: H9L24_10350.
- 10-Formyltetrahydrofolate => Tetrahydrofolate. 10-Formyltetrahydrofolate + H2O <=> Formate + Tetrahydrofolate (R00944, EC 3.5.1.10). Catalysed by formyltetrahydrofolate deformylase: purU (H9L24_13710).
- 10-Formyltetrahydrofolate <=> Tetrahydrofolate. 10-Formyltetrahydrofolate + 5'-Phosphoribosylglycinamide <=> Tetrahydrofolate + 5'-Phosphoribosyl-N-formylglycinamide (R04325, EC 2.1.2.2). Catalysed by phosphoribosylglycinamide formyltransferase 1: H9L24_10350.
- 10-Formyltetrahydrofolate <=> Tetrahydrofolate. 10-Formyltetrahydrofolate + 1-(5'-Phosphoribosyl)-5-amino-4-imidazolecarboxamide <=> Tetrahydrofolate + 1-(5'-Phosphoribosyl)-5-formamido-4-imidazolecarboxamide (R04560, EC 2.1.2.3). Catalysed by phosphoribosylaminoimidazolecarboxamide formyltransferase / IMP cyclohydrolase: purH (H9L24_11655).
- Folate => Tetrahydrofolate. Tetrahydrofolate + 2 NAD+ <=> Folate + 2 NADH + 2 H+ (R00937, EC 1.5.1.3). Catalysed by dihydrofolate reductase: H9L24_07670.
- Folate => Tetrahydrofolate. Tetrahydrofolate + 2 NADP+ <=> Folate + 2 NADPH + 2 H+ (R00940, EC 1.5.1.3). Catalysed by dihydrofolate reductase: H9L24_07670.
- Folate <=> Dihydrofolate. Dihydrofolate + NAD+ <=> Folate + NADH + H+ (R02235, EC 1.5.1.3). Catalysed by dihydrofolate reductase: H9L24_07670.
- Folate <=> Dihydrofolate. Dihydrofolate + NADP+ <=> Folate + NADPH + H+ (R02236, EC 1.5.1.3). Catalysed by dihydrofolate reductase: H9L24_07670.

Other genes on the map:
- gcvP (H9L24_05935): aminomethyl-transferring glycine dehydrogenase [K00281; EC 1.4.4.2]
- lpdA (H9L24_03625): dihydrolipoyl dehydrogenase [K00382; EC 1.8.1.4]
- lpdA (H9L24_05140): dihydrolipoyl dehydrogenase [K00382; EC 1.8.1.4]
- gcvH (H9L24_05930): glycine cleavage system protein GcvH [K02437]

Modules complete in this genome:
- Glycine cleavage system (M00621)
